MapMan bin: Photosynthesis > photophosphorylation > chlororespiration > NADH dehydrogenase-like (NDH) complex > lumen subcomplex L
Species: Spirodela polyrhiza
Database: MapMan bin assignment (MapMan store resource 545)
Identifier: 1.1.8.1.4
Parent bin: Photosynthesis > photophosphorylation > chlororespiration > NADH dehydrogenase-like (NDH) complex
Child terms with annotated genes: Photosynthesis > photophosphorylation > chlororespiration > NADH dehydrogenase-like (NDH) complex > lumen subcomplex L > component PnsL1 (1); Photosynthesis > photophosphorylation > chlororespiration > NADH dehydrogenase-like (NDH) complex > lumen subcomplex L > component PnsL2/PQL1 (1); Photosynthesis > photophosphorylation > chlororespiration > NADH dehydrogenase-like (NDH) complex > lumen subcomplex L > component PnsL4 (1)

Photosynthesis > photophosphorylation > chlororespiration > NADH dehydrogenase-like (NDH) complex > lumen subcomplex L > component PnsL1 (1):
- spipo29g0021000

Photosynthesis > photophosphorylation > chlororespiration > NADH dehydrogenase-like (NDH) complex > lumen subcomplex L > component PnsL2/PQL1 (1):
spipo4g0025100

Photosynthesis > photophosphorylation > chlororespiration > NADH dehydrogenase-like (NDH) complex > lumen subcomplex L > component PnsL4 (1):
- spipo15g0008300
